# Protein modification > lipidation > Cys-linked S-acylation

Organism: Cucumis sativus
Source: MapMan bin assignment (MapMan store resource 536)

Protein modification > lipidation > Cys-linked S-acylation > group-A protein S-acyltransferase activities (5):
- csav3_3g026790
- csav3_4g031730
- csav3_6g005090
- csav3_3g039790
- csav3_6g002800

Protein modification > lipidation > Cys-linked S-acylation > group-B protein S-acyltransferase activities (7):
- csav3_3g007680
- csav3_3g009710
- csav3_3g031490
- csav3_3g034790
- csav3_5g003750
- csav3_6g016950
- csav3_6g036620

Protein modification > lipidation > Cys-linked S-acylation > group-C protein S-acyltransferase activities (3):
- csav3_5g033080
- csav3_5g029680
- csav3_4g007330

Protein modification > lipidation > Cys-linked S-acylation > protein S-acyltransferase (PAT10) (1):
- csav3_6g047640

Protein modification > lipidation > Cys-linked S-acylation > protein S-acyltransferase (PAT17) (1):
csav3_3g003940

Protein modification > lipidation > Cys-linked S-acylation > protein S-acyltransferase (PAT23/24) (2):
- csav3_2g003370
- csav3_7g007240

Protein modification > lipidation > Cys-linked S-acylation > acyl-protein thioesterase (APT) (3):
- csav3_4g001340
- csav3_2g031870
- csav3_1g029760

Protein modification > lipidation > Cys-linked S-acylation > palmitoyl-protein thioesterase (PPT) (2):
csav3_5g004490, csav3_3g002510

Identifier: 18.3.3
Parent bin: Protein modification > lipidation
Child terms with annotated genes: Protein modification > lipidation > Cys-linked S-acylation > group-A protein S-acyltransferase activities (5); Protein modification > lipidation > Cys-linked S-acylation > group-B protein S-acyltransferase activities (7); Protein modification > lipidation > Cys-linked S-acylation > group-C protein S-acyltransferase activities (3); Protein modification > lipidation > Cys-linked S-acylation > protein S-acyltransferase (PAT10) (1); Protein modification > lipidation > Cys-linked S-acylation > protein S-acyltransferase (PAT17) (1); Protein modification > lipidation > Cys-linked S-acylation > protein S-acyltransferase (PAT23/24) (2); Protein modification > lipidation > Cys-linked S-acylation > acyl-protein thioesterase (APT) (3); Protein modification > lipidation > Cys-linked S-acylation > palmitoyl-protein thioesterase (PPT) (2)
